Membrane bioenergetics in Amycolatopsis methanolica 239
Subsystem of EMBL GEMs Amycolatopsis methanolica 239, a genome-scale metabolic model of Amycolatopsis methanolica 239. It holds 4 reactions and 3 genes.
The model file names no subsystems; reactions are grouped by the subsystem or pathway that their identifiers have in BiGG, VMH, KEGG or MetaCyc, so a group may be only a fragment of its pathway.

- FMN + H+ + Nicotinamide adenine dinucleotide phosphate - reduced → Nicotinamide adenine dinucleotide phosphate + Flavin mononucleotide reduced in the cytosol. FMN reductase  NADPH dependent, encoded by WP_017982857.1.
- 2 H+ [cytosol] + 0.5 O2 [cytosol] + Menaquinol 7 [cytosol] → H2O [cytosol] + 2 H+ [extracellular space] + Menaquinone 7 [cytosol]. Menaquinol oxidase  71 protons, no gene assigned.
- H+ + Nicotinamide adenine dinucleotide - reduced + Menaquinone 7 → Nicotinamide adenine dinucleotide + Menaquinol 7 in the cytosol. NADH dehydrogenase  Menaquinone 7  no proton, encoded by WP_017983133.1 or WP_017984860.1.
- 2 H+ [cytosol] + Nitrate [cytosol] + Menaquinol 7 [cytosol] → H2O [cytosol] + Nitrite [cytosol] + 2 H+ [extracellular space] + Menaquinone 7 [cytosol]. Nitrate reductase, no gene assigned.